One subsystem of EMBL GEMs Pedobacter insulae DSM 18684, a genome-scale metabolic model of Pedobacter insulae DSM 18684: 12 reactions and 15 genes.
The model file names no subsystems; reactions are grouped by the subsystem or pathway that their identifiers have in BiGG, VMH, KEGG or MetaCyc, so a group may be only a fragment of its pathway.

- L-Aspartate + ATP ⇌ 4-Phospho-L-aspartate + ADP in the cytosol. Aspartate kinase (EC 2.7.2.4), encoded by WP_090995656.1 or WP_090997458.1.
- L-Aspartate 4-semialdehyde + Nicotinamide adenine dinucleotide phosphate + Phosphate ⇌ 4-Phospho-L-aspartate + H+ + Nicotinamide adenine dinucleotide phosphate - reduced in the cytosol. Aspartate-semialdehyde dehydrogenase (EC 1.2.1.11), encoded by WP_090991970.1.
- L-Allo-threonine + Nicotinamide adenine dinucleotide phosphate ⇌ L-2-Amino-3-oxobutanoate + H+ + Nicotinamide adenine dinucleotide phosphate - reduced in the cytosol. L-allo-threonine dehydrogenase (EC 1.1.1.381), encoded by WP_090994089.1.
- L-Homoserine + Nicotinamide adenine dinucleotide phosphate ⇌ L-Aspartate 4-semialdehyde + H+ + Nicotinamide adenine dinucleotide phosphate - reduced in the cytosol. Homoserine dehydrogenase (NADPH) (EC 1.1.1.3), encoded by WP_090993117.1 or WP_090995656.1.
- L-Aspartate 4-semialdehyde + Pyruvate → 2,3-Dihydrodipicolinate + H+ + 2 H2O in the cytosol. Dihydrodipicolinate synthase, encoded by WP_090992457.1 or WP_090992762.1 or WP_090994516.1.
- 2,3-Dihydrodipicolinate + H+ + Nicotinamide adenine dinucleotide phosphate - reduced → Nicotinamide adenine dinucleotide phosphate + 2,3,4,5-Tetrahydrodipicolinate in the cytosol. Dihydrodipicolinate reductase (NADPH) (EC 1.3.1.26), encoded by WP_090996630.1.
- H2O + Succinyl-CoA + 2,3,4,5-Tetrahydrodipicolinate → Coenzyme A + N-Succinyl-2-L-amino-6-oxoheptanedioate in the cytosol. Tetrahydrodipicolinate succinylase (EC 2.3.1.117), encoded by WP_090991811.1 or WP_090994142.1.
- 2-Oxoglutarate + N-Succinyl-LL-2,6-diaminoheptanedioate ⇌ L-Glutamate + N-Succinyl-2-L-amino-6-oxoheptanedioate in the cytosol. Succinyldiaminopimelate transaminase (EC 2.6.1.17), no gene assigned.
- H2O + N-Succinyl-LL-2,6-diaminoheptanedioate → LL-2,6-Diaminoheptanedioate + Succinate in the cytosol. Succinyl-diaminopimelate desuccinylase (EC 3.5.1.18), encoded by WP_090992040.1.
- LL-2,6-Diaminoheptanedioate ⇌ Meso-2,6-Diaminoheptanedioate in the cytosol. Diaminopimelate epimerase (EC 5.1.1.7), encoded by WP_090995377.1.
- Meso-2,6-Diaminoheptanedioate + H+ → CO2 + L-Lysine in the cytosol. Diaminopimelate decarboxylase (EC 4.1.1.20), encoded by WP_090997455.1.
- H2O + O-Phospho-L-homoserine → Phosphate + L-Threonine in the cytosol. Threonine synthase (EC 4.2.3.1), encoded by WP_090995664.1.

Genes: WP_090991970.1, WP_090995656.1, WP_090997458.1, WP_090994089.1, WP_090997455.1, WP_090995377.1, WP_090996630.1, WP_090992457.1, WP_090992762.1, WP_090994516.1, WP_090993117.1, WP_090992040.1, WP_090991811.1, WP_090994142.1, WP_090995664.1

Subsystem: Threonine and Lysine Metabolism